EMBL GEMs Demequina globuliformis NBRC 106266: Pentose phosphate pathway
Organism: Demequina globuliformis NBRC 106266
10 reactions and 11 genes.
The model file names no subsystems; reactions are grouped by the subsystem or pathway that their identifiers have in BiGG, VMH, KEGG or MetaCyc, so a group may be only a fragment of its pathway.

reaction | equation | compartment | EC | gene rule | PMID
EDA: 2-dehydro-3-deoxy-phosphogluconate aldolase | 2-Dehydro-3-deoxy-D-gluconate 6-phosphate -> Glyceraldehyde 3-phosphate + Pyruvate | cytosol | 4.1.2.55 | WP_062077180.1 | -
TALA: Transaldolase | Glyceraldehyde 3-phosphate + Sedoheptulose 7-phosphate <-> D-Erythrose 4-phosphate + D-Fructose 6-phosphate | cytosol | 2.2.1.2 | WP_062076373.1 | -
TKT2: Transketolase | D-Erythrose 4-phosphate + D-Xylulose 5-phosphate <-> D-Fructose 6-phosphate + Glyceraldehyde 3-phosphate | cytosol | 2.2.1.1 | WP_083966892.1 | -
TKT1: Transketolase | Alpha-D-Ribose 5-phosphate + D-Xylulose 5-phosphate <-> Glyceraldehyde 3-phosphate + Sedoheptulose 7-phosphate | cytosol | 2.2.1.1 | WP_083966892.1 | -
G6PBDH: Beta-D-Glucose-6-phosphate NADP+ 1-oxoreductase | NADP+ + Beta D glucose 6 phosphate -> 6-phospho-D-glucono-1,5-lactone + H+ + NADPH | cytosol | 1.1.1.49 | WP_062076374.1 | -
G6PDH2r: Glucose 6-phosphate dehydrogenase | D-Glucose 6-phosphate + NADP+ <-> 6-phospho-D-glucono-1,5-lactone + H+ + NADPH | cytosol | 1.1.1.49 | WP_062076374.1 or WP_062078742.1 | -
PGL: 6-phosphogluconolactonase | 6-phospho-D-glucono-1,5-lactone + H2O -> 6-Phospho-D-gluconate + H+ | cytosol | 3.1.1.31 | WP_062077858.1 or WP_062078738.1 | -
GND: Phosphogluconate dehydrogenase | 6-Phospho-D-gluconate + NADP+ -> CO2 + NADPH + D-Ribulose 5-phosphate | cytosol | 1.1.1.44 | WP_062078228.1 or WP_062078922.1 | -
RPE: Ribulose 5-phosphate 3-epimerase | D-Ribulose 5-phosphate <-> D-Xylulose 5-phosphate | cytosol | 5.1.3.1 | WP_062078851.1 | -
RPI: Ribose-5-phosphate isomerase | Alpha-D-Ribose 5-phosphate <-> D-Ribulose 5-phosphate | cytosol | 5.3.1.6 | WP_062076615.1 | -